Gut microbiome atlas model msp_0765: Exchange and demand reactions
Organism: unclassified Prevotellaceae (metagenomic species pangenome msp_0765)
137 reactions.

Boundary reactions, boundary, both ways: Cl-; Cu2+; Mg; Ca2+; H2O; H2; Fe2+; fe3; L-Alanine; L-Arginine; L-Asparagine; L-Aspartate; L-Cysteine; L-Glutamate; L-Glutamine; L-Histidine; L-Isoleucine; L-Leucine; L-Lysine; L-Methionine; L-Phenylalanine; L-Threonine; L-Tryptophan; L-Tyrosine; L-Valine; Glycine; L-Proline; Mn2+; Co2+; Folate; H+; Zn2+; L-Serine.
Boundary reactions, boundary, enters the system: Sulfate; Phosphate; D-Glucose; Adenosine; AMP; Deoxyadenosine; Deoxycytidine; D-Ribose; Heme; HYXN; Inosine; LACT; L-Arabinose; Maltose; Niacin; Pyridoxal; Riboflavin; Sucrose; Thyminose; Uracil; Uridine; PAN; D-Fructose; D-Mannose; beta D-Galactose; Starch; Melibiose.
Boundary reactions, boundary, closed by default: NH3; Nitrite; O2; Amylotriose; BIOT; Cytidine; Cytosine; D-Alanine; Deoxyguanosine; Deoxyinosine; Deoxyuridine; D-Serine; GLUM; Glycerol; GSH; Guanine; Homocysteine; L-Inositol; Ornithine; PPi; XAN; 5'-Deoxyadenosine; BET; Calomide; Carnosine; Cbl; Citrate; Cys-Gly; Glycolaldehyde; Maltohexaose; Methanol; N-Acetyl-D-glucosamine; PM; Putrescine; Sorbitol; Spermidine; Thiamin; Adenine; Nicotinamide; 4-Hydroxybenzoate; D-Glutamate; N-Acetyl-D-mannosamine; Siroheme; Selenate; Menaquinone 7; 2-Demethylmenaquinone 8; Menaquinone 8; Ubiquinone-8; ABEE; Neu5Ac; Nicotinamide ribonucleotide; 1,2-Diacyl-sn-glycerol dioctadecanoyl; Cholesterol; Oxalate; L-Fucose; Arabinan; Amylose; Melitose; H2O2; Sulfite.
Boundary reactions, boundary, leaves the system: Biomass; Butyrate; D-Lactate; Ethanol; Formate; Propionate; CO2; Acetate; Succinate; (S,S)-2,3-Butanediol; H2S; Acetaldehyde; Choline; Acetoacetate; Fumarate; indol; Isovaleric acid.